RNA polymerase - Clinocottus analis (woolly sculpin)
KEGG pathway cana03020
Organism: Clinocottus analis (woolly sculpin) (Eukaryotes > Animals > Fishes > other Teleostei)
Genes are placed on KEGG's reference pathway by orthology. The organism may not use every step.
Class: Genetic Information Processing > Transcription

Genes
* polr1a (137795577): DNA-directed RNA polymerase I subunit RPA1 [K02999; EC 2.7.7.6]
* polr1h (137801744): DNA-directed RNA polymerase I subunit RPA12 [K03000]
* polr1b (137779746): DNA-directed RNA polymerase I subunit RPA2 [K03002; EC 2.7.7.6]
* polr1f (137784809): DNA-directed RNA polymerase I subunit RPA43 [K03004]
* polr1e (137794832): DNA-directed RNA polymerase I subunit RPA49 [K03005]
* polr2a (137792055): DNA-directed RNA polymerase II subunit RPB1 [K03006; EC 2.7.7.6]
* polr2l (137800340): DNA-directed RNA polymerases I, II, and III subunit RPABC5 [K03007]
* polr2j (137796524): DNA-directed RNA polymerase II subunit RPB11 [K03008]
* polr2k (137784420): DNA-directed RNA polymerases I, II, and III subunit RPABC4 [K03009]
* polr2b (137804821): DNA-directed RNA polymerase II subunit RPB2 [K03010; EC 2.7.7.6]
* polr2c (137804085): DNA-directed RNA polymerase II subunit RPB3 [K03011]
* polr2d (137790825): DNA-directed RNA polymerase II subunit RPB4 [K03012]
* polr2eb (137795495): DNA-directed RNA polymerases I, II, and III subunit RPABC1 [K03013]
* polr2f (137786798): DNA-directed RNA polymerases I, II, and III subunit RPABC2 [K03014]
* polr2g (137792562): DNA-directed RNA polymerase II subunit RPB7 [K03015]
* polr2h (137793575): DNA-directed RNA polymerases I, II, and III subunit RPABC3 [K03016]
* polr2i (137790679): DNA-directed RNA polymerase II subunit RPB9 [K03017]
* polr3a (137789868): DNA-directed RNA polymerase III subunit RPC1 [K03018; EC 2.7.7.6]
* polr3k (137787080): DNA-directed RNA polymerase III subunit RPC11 [K03019]
* polr1d (137797212): DNA-directed RNA polymerases I and III subunit RPAC2 [K03020]
* polr3b (137803896): DNA-directed RNA polymerase III subunit RPC2 [K03021; EC 2.7.7.6]
* polr3h (137786894): DNA-directed RNA polymerase III subunit RPC8 [K03022]
* polr3c (137780967): DNA-directed RNA polymerase III subunit RPC3 [K03023]
* polr3g (137779200): DNA-directed RNA polymerase III subunit RPC7 [K03024]
* polr3glb (137781762): DNA-directed RNA polymerase III subunit RPC7 [K03024]
* polr3f (137802020): DNA-directed RNA polymerase III subunit RPC6 [K03025]
* zgc:171971 (137789944): DNA-directed RNA polymerase III subunit RPC4 [K03026]
* polr3d (137805029): DNA-directed RNA polymerase III subunit RPC4 [K03026]
* polr3e (137789536): DNA-directed RNA polymerase III subunit RPC5 [K14721]
* crcp (137803050): DNA-directed RNA polymerase III subunit RPC9 [K25304]
* polr1g (137790713): DNA-directed RNA polymerase I subunit RPA34 [K25436]
